Phospholipid biosynthesis in Chroococcidiopsis thermalis PCC 7203

Genome GCF_000317125.1 (Cyanobacteriota); 4 of 8 orthologous groups present.

- PlsC, 1-acyl-sn-glycerol-3-phosphate acyltransferase (COG0204; EC 2.3.1.51): CHRO_RS03415 (WP_015152788.1, 212 aa), CHRO_RS07095 (WP_015153515.1, 249 aa), CHRO_RS10455 (WP_015154179.1, 470 aa), CHRO_RS15830 (WP_015155238.1, 312 aa), CHRO_RS17045 (WP_199755442.1, 331 aa), CHRO_RS23635 (WP_015156751.1, 406 aa), CHRO_RS26460 (WP_199197260.1, 242 aa)
  a 1-acyl-sn-glycero-3-phosphate + an acyl-CoA = a 1,2-diacyl-sn-glycero-3-phosphate + CoA
- CdsA, CDP-diglyceride synthetase (COG0575; EC 2.7.7.41): CHRO_RS01030 (WP_015152313.1, 295 aa)
  a 1,2-diacyl-sn-glycero-3-phosphate + CTP + H(+) = a CDP-1,2-diacyl-sn-glycerol + diphosphate
- Cls, Phosphatidylserine/phosphatidylglycerophosphate/cardiolipin synthase (COG1502; EC 2.7.8.8): CHRO_RS05175 (WP_015153129.1, 430 aa), CHRO_RS14685 (WP_015155011.1, 455 aa), CHRO_RS20785 (WP_015156191.1, 440 aa)
  a CDP-1,2-diacyl-sn-glycerol + L-serine = a 1,2-diacyl-sn-glycero-3-phospho-L-serine + CMP + H(+)
- PgsA, Phosphatidylglycerophosphate synthase (COG0558; EC 2.7.8.5): CHRO_RS15120 (WP_015155100.1, 184 aa)
  a CDP-1,2-diacyl-sn-glycerol + sn-glycerol 3-phosphate = a 1,2-diacyl-sn-glycero-3-phospho-(1'-sn-glycero-3'-phosphate) + CMP + H(+)
Not found in this genome: PlsB (COG2937), Psd (COG0688), PgpA (COG1267), PgpB (COG0671)
